Valine, leucine and isoleucine biosynthesis in Leishmania mexicana (strain MHOM/GT/2001/U1103)
Subsystem of Path2Models BMID000000142784, a genome-scale metabolic model of Leishmania mexicana (strain MHOM/GT/2001/U1103). It holds 7 reactions and 2 genes.
The model assigns no subsystems; reactions are grouped by the KEGG pathway of their KEGG reaction, so a group may be only a fragment of its pathway. Arrows are two-way because the pipeline did not curate directions.

reaction | equation | compartment | EC | gene rule | PMID
L-Valine:pyruvate aminotransferase | 3-methyl-2-oxobutanoate + L-alanine zwitterion ⇌ L-valine zwitterion + pyruvate | intracellular | 2.6.1.66 | LMXM_27_2030 or LMXM_27_2031 | -
L-Valine:2-oxoglutarate aminotransferase | 3-methyl-2-oxobutanoate + L-glutamate ⇌ L-valine zwitterion + 2-oxoglutarate | intracellular | 2.6.1.42, 2.6.1.6 | LMXM_27_2030 or LMXM_27_2031 | -
L-Isoleucine:2-oxoglutarate aminotransferase | 2-oxoglutarate + L-isoleucine zwitterion ⇌ (S)-3-methyl-2-oxovalerate + L-glutamate | intracellular | 2.6.1.42, 2.6.1.67 | LMXM_27_2030 or LMXM_27_2031 | -
L-Isoleucine:NAD+ oxidoreductase(deaminating) | H2O + L-isoleucine zwitterion + NAD(+) ⇌ H(+) + NADH(2-) + NH4(+) + (S)-3-methyl-2-oxovalerate | intracellular | 1.4.1.9 | LMXM_27_2030 or LMXM_27_2031 | -
L-leucine:NAD+ oxidoreductase (deaminating) | H(+) + NADH(2-) + NH4(+) + 4-methyl-2-oxopentanoate ⇌ L-leucine zwitterion + H2O + NAD(+) | intracellular | 1.4.1.9 | LMXM_27_2030 or LMXM_27_2031 | -
L-Leucine:2-oxoglutarate aminotransferase | 4-methyl-2-oxopentanoate + L-glutamate ⇌ L-leucine zwitterion + 2-oxoglutarate | intracellular | 2.6.1.42, 2.6.1.6, 2.6.1.67 | LMXM_27_2030 or LMXM_27_2031 | -
L-Valine:NAD+ oxidoreductase(deaminating) | H(+) + NADH(2-) + NH4(+) + 3-methyl-2-oxobutanoate ⇌ L-valine zwitterion + H2O + NAD(+) | intracellular | 1.4.1.23, 1.4.1.9 | LMXM_27_2030 or LMXM_27_2031 | -

Genes: LMXM_27_2030, LMXM_27_2031